protein > synthesis > ribosomal protein > eukaryotic > 40S subunit > S14
Physcomitrium patens, MapMan bin assignment (MapMan 3, cosmoss V1.6)

Identifier: 29.2.1.2.1.14
Parent bin: protein > synthesis > ribosomal protein > eukaryotic > 40S subunit

Genes assigned to this bin (2):
- Pp1s316_6V6.1
- Pp1s271_98V6.1
